2-carboxy-1,4-naphthoquinol biosynthesis in Fistulifera solaris
Subsystem of 16bestgem Fistulifera solaris, a genome-scale metabolic model of Fistulifera solaris. It holds 6 reactions and 8 genes.

- chorismate <-> isochorismate in the cytosol. isochorismate synthase / 2-succinyl-5-enolpyruvyl-6-hydroxy-3-cyclohexene-1- carboxylate synthase / 2-succinyl-6-hydroxy-2,4-cyclohexadiene-1-carboxylate synthase / O-succinylbenzoate synthase, encoded by (FisN_10Lh338 and FisN_10Hh338) or (FisN_4Lh426 and FisN_4Hh426).
- H+ + isochorismate + 2-oxoglutarate -> 2-succinyl-5-enolpyruvoyl-6-hydroxy-3-cyclohexene-1-carboxylate + CO2 in the cytosol. isochorismate synthase / 2-succinyl-5-enolpyruvyl-6-hydroxy-3-cyclohexene-1- carboxylate synthase / 2-succinyl-6-hydroxy-2,4-cyclohexadiene-1-carboxylate synthase / O-succinylbenzoate synthase, encoded by FisN_10Lh338 and FisN_10Hh338.
- 2-succinyl-5-enolpyruvoyl-6-hydroxy-3-cyclohexene-1-carboxylate -> (1R,6R)-6-hydroxy-2-succinylcyclohexa-2,4-diene-1-carboxylate + pyruvate in the cytosol. isochorismate synthase / 2-succinyl-5-enolpyruvyl-6-hydroxy-3-cyclohexene-1- carboxylate synthase / 2-succinyl-6-hydroxy-2,4-cyclohexadiene-1-carboxylate synthase / O-succinylbenzoate synthase, encoded by FisN_10Lh338 and FisN_10Hh338.
- (1R,6R)-6-hydroxy-2-succinylcyclohexa-2,4-diene-1-carboxylate -> 2-succinylbenzoate + H2O in the cytosol. isochorismate synthase / 2-succinyl-5-enolpyruvyl-6-hydroxy-3-cyclohexene-1- carboxylate synthase / 2-succinyl-6-hydroxy-2,4-cyclohexadiene-1-carboxylate synthase / O-succinylbenzoate synthase, encoded by FisN_10Lh338 and FisN_10Hh338.
- 2-succinylbenzoate + CoA + ATP -> 4-(2'-carboxyphenyl)-4-oxobutyryl-CoA + AMP + diphosphate in the cytosol. acyl-activating enzyme 14, encoded by FisN_9Lh213 and FisN_9Hh213.
- H+ + 4-(2'-carboxyphenyl)-4-oxobutyryl-CoA -> 1,4-dihydroxy-2-naphthoyl-CoA + H2O in the cytosol. naphthoate synthase, encoded by (FisN_2HuN04) or (FisN_2Lh480).